Heparan sulfate biosynthesis in Daphnia pulex

Class: Glycan metabolism. Proteins placed by automatic annotation (unreviewed entries).

Member: protein xylosyltransferase (EC 2.4.2.26). Genes: DAPPUDRAFT_39893 (E9FS29), EOG090X01AN (A0A4Y7MP57)
  L-seryl-[protein] + UDP-alpha-D-xylose = 3-O-(beta-D-xylosyl)-L-seryl-[protein] + UDP + H(+) [RHEA:50192]
Other members. Genes: DAPPUDRAFT_61590 (E9HDJ7)
